Pyruvate fermentation in Vibrio aquimaris

Class: Fermentation. Proteins placed by automatic annotation (unreviewed entries).

Sub-pathway: formate from pyruvate
Step 1 of 1: formate C-acetyltransferase (EC 2.3.1.54). Genes: pflB (FIV01_09070, A0A5P9CJT2)
  formate + acetyl-CoA = pyruvate + CoA [RHEA:11844]
